Protein modification > protein folding
Trochodendron aralioides, MapMan bin assignment (PLAZA 5.0)

Identifier: 18.13
Parent bin: Protein modification
Child terms with annotated genes: Protein modification > protein folding > protein folding catalyst (Cyclophilin) (29); Protein modification > protein folding > protein folding catalyst (FKBP) (29); Protein modification > protein folding > nascent polypeptide chaperone (TF) (2); Protein modification > protein folding > peptidyl-prolyl isomerase (Parvulin) (8)

Protein modification > protein folding > protein folding catalyst (Cyclophilin) (29):
- TAR626G1755
- TAR633G1392
- TAR536G0004
- TAR374G0088
- TAR625G0057
- TAR365G1011
- TAR376G0466
- TAR381G0616
- TAR625G1305
- TAR636G0356
- TAR362G0108
- TAR636G0962
- TAR623G1099
- TAR381G0849
- TAR369G0302
- TAR371G0135
- TAR636G0978
- TAR549G0001
- TAR633G0034
- TAR626G1661
- TAR629G2387
- TAR629G2898
- TAR636G3493
- TAR622G1080
- TAR369G0137
- TAR623G1289
- TAR365G0823
- TAR674G0003
- TAR628G1316

Protein modification > protein folding > protein folding catalyst (FKBP) (29):
TAR624G0683, TAR381G1119, TAR636G0099, TAR376G0781, TAR376G0231, TAR626G1335, TAR362G0793, TAR375G1119, TAR636G0788, TAR625G1317, TAR636G1968, TAR622G1298, TAR629G2851, TAR369G0679, TAR374G0814, TAR629G1911, TAR627G0858, TAR365G0833, TAR636G0461, TAR636G2828, TAR628G0795, TAR636G0269, TAR636G0917, TAR624G1009, TAR636G1333,
TAR371G0894, TAR376G0612, TAR623G0600, TAR369G0045

Protein modification > protein folding > nascent polypeptide chaperone (TF) (2):
- TAR720G0004
- TAR629G1914

Protein modification > protein folding > peptidyl-prolyl isomerase (Parvulin) (8):
- TAR365G0307
- TAR376G0878
- TAR381G1630
- TAR496G0002
- TAR623G0610
- TAR625G0006
- TAR628G0680
- TAR629G0341
